KBase model GCF_000024465.1: Pyruvate metabolism
Organism: Puniceispirillum marinum (SeqCode)
8 reactions and 10 genes.
The model file names no subsystems; reactions are grouped by the subsystem or pathway that their identifiers have in BiGG, VMH, KEGG or MetaCyc, so a group may be only a fragment of its pathway.

1. phosphate:oxaloacetate carboxy-lyase (adding phosphate;phosphoenolpyruvate-forming) (rxn00251_c0), EC 4.1.1.31
   Phosphate + Oxaloacetate + H+ ⇌ H2O + CO2 + Phosphoenolpyruvate  (cytosol)
   Genes: SAR116_RS04660

2. ATP:pyruvate,phosphate phosphotransferase (rxn00151_c0), EC 2.7.9.1
   ATP + Phosphate + Pyruvate ⇌ PPi + AMP + Phosphoenolpyruvate + 2 H+  (cytosol)
   Genes: SAR116_RS11675

3. (S)-lactaldehyde:NAD+ oxidoreductase (rxn01053_c0), EC 1.2.1.-, 1.2.1.21, 1.2.1.22
   H2O + NAD + L-Lactaldehyde ⇌ NADH + 2 H+ + L-Lactate  (cytosol)
   Genes: SAR116_RS03845

4. (S)-Lactate:ferricytochrome-c 2-oxidoreductase (rxn00145_c0), EC 1.1.2.3
   2 Cytochrome c3+ + L-Lactate ⇌ Pyruvate + 2 H+ + 2 Cytochrome c2+  (cytosol)
   Genes: SAR116_RS03950 and SAR116_RS03805 and SAR116_RS00345

5. (R)-S-Lactoylglutathione hydrolase (rxn01274_c0), EC 3.1.2.6
   H2O + (R)-S-Lactoylglutathione → GSH + H+ + D-Lactate  (cytosol)
   Genes: SAR116_RS10980

6. (R)-S-Lactoylglutathione methylglyoxal-lyase (isomerizing) (rxn01834_c0), EC 4.4.1.5
   (R)-S-Lactoylglutathione ⇌ GSH + 2-Oxopropanal  (cytosol)
   Genes: SAR116_RS10985

7. acetyl-CoA:glyoxylate C-acetyltransferase (thioester-hydrolysing, carboxymethyl-forming) (rxn00330_c0), EC 2.3.3.9, 4.1.3.2
   H2O + Acetyl-CoA + Glyoxalate → CoA + H+ + L-Malate  (cytosol)
   Genes: SAR116_RS08615

8. (S)-Malate:NADP+ oxidoreductase(oxaloacetate-decarboxylating) (rxn00161_c0), EC 1.1.1.40
   NADP + L-Malate → NADPH + CO2 + Pyruvate  (cytosol)
   Genes: SAR116_RS08270

Genes: SAR116_RS04660, SAR116_RS03950, SAR116_RS03805, SAR116_RS00345, SAR116_RS03845, SAR116_RS11675, SAR116_RS08270, SAR116_RS10980, SAR116_RS08615, SAR116_RS10985